Organism: Setaria viridis
Source: MapMan bin assignment (PLAZA 5.0)

Squalene synthase (1):
- LOC117840988 (squalene synthase 1)

Squalene epoxidase (1):
- LOC117838753 (squalene monooxygenase SE1)

Synthase (2):
LOC117862485 LOC117850810

MapMan bin: Secondary metabolism > terpenoids > cycloartenol biosynthesis
Identifier: 9.1.5
Parent bin: Secondary metabolism > terpenoids
Child terms with annotated genes: Secondary metabolism > terpenoids > cycloartenol biosynthesis > squalene synthase (1); Secondary metabolism > terpenoids > cycloartenol biosynthesis > squalene epoxidase (1); Secondary metabolism > terpenoids > cycloartenol biosynthesis > cycloartenol synthase (2)
